Path2Models BMID000000140689: Glycolysis / Gluconeogenesis
Organism: Uncultured termite group 1 bacterium phylotype Rs-D17
29 reactions and 39 genes.
The model assigns no subsystems; reactions are grouped by the KEGG pathway of their KEGG reaction, so a group may be only a fragment of its pathway. Arrows are two-way because the pipeline did not curate directions.

- D-fructofuranose 1,6-bisphosphate(4-) <-> D-glyceraldehyde 3-phosphate + glycerone phosphate in the intracellular. D-fructose-1,6-bisphosphate D-glyceraldehyde-3-phosphate-lyase (glycerone-phosphate-forming) (EC 4.1.2.13), encoded by TGRD_286 or MetaCyc_GJAD_312_MONOMER.
- H(+) + NADH(2-) + 3-phosphonato-D-glyceroyl phosphate(4-) <-> D-glyceraldehyde 3-phosphate + NAD(+) + phosphate in the intracellular. D-glyceraldehyde-3-phosphate:NAD+ oxidoreductase (phosphorylating) (EC 1.2.1.12, 1.2.1.13, 1.2.1.59), encoded by TGRD_147 or MetaCyc_GJAD_162_MONOMER.
- glycerone phosphate <-> D-glyceraldehyde 3-phosphate in the intracellular. D-glyceraldehyde-3-phosphate aldose-ketose-isomerase (EC 5.3.1.1), encoded by TGRD_312 or MetaCyc_GJAD_338_MONOMER.
- H(+) + 3-phosphonato-D-glyceroyl phosphate(4-) + NADPH <-> NADP(+) + D-glyceraldehyde 3-phosphate + phosphate in the intracellular. D-glyceraldehyde-3-phosphate:NADP+ oxidoreductase (phosphorylating) (EC 1.2.1.13, 1.2.1.59), encoded by TGRD_147 or MetaCyc_GJAD_162_MONOMER.
- H2O + NADP(+) + D-glyceraldehyde 3-phosphate <-> 2 H(+) + 3-phospho-D-glycerate + NADPH in the intracellular. D-glyceraldehyde 3-phosphate:NADP+ oxidoreductase (EC 1.2.1.9), encoded by MetaCyc_GJAD_162_MONOMER.
- 3-phospho-D-glycerate <-> 2-phospho-D-glycerate in the intracellular. 2-Phospho-D-glycerate 2,3-phosphomutase (EC 5.4.2.1, 5.4.2.4), encoded by TGRD_340 or MetaCyc_GJAD_366_MONOMER.
- H2O + phosphoenolpyruvate <-> 2-phospho-D-glycerate in the intracellular. 2-phospho-D-glycerate hydro-lyase (phosphoenolpyruvate-forming) (EC 4.2.1.11), encoded by TGRD_627 or MetaCyc_GJAD_671_MONOMER.
- 3-phosphonato-D-glyceroyl phosphate(4-) + ADP <-> 3-phospho-D-glycerate + ATP in the intracellular. ATP:3-phospho-D-glycerate 1-phosphotransferase (EC 2.7.2.3), encoded by TGRD_146 or MetaCyc_GJAD_161_MONOMER.
- H(+) + NADPH + acetaldehyde <-> ethanol + NADP(+) in the intracellular. Ethanol:NADP+ oxidoreductase (EC 1.1.1.1, 1.1.1.184, 1.1.1.191, 1.1.1.2, 1.1.1.21, 1.1.1.215, 1.1.1.263, 1.1.1.265, 1.1.1.283, 1.1.1.71, 1.1.1.72, 1.1.1.79, 1.1.1.91), encoded by TGRD_595.
- H(+) + NADH(2-) + acetaldehyde <-> ethanol + NAD(+) in the intracellular. ethanol:NAD+ oxidoreductase (EC 1.1.1.1, 1.1.1.6, 1.1.1.71, 1.1.1.78), encoded by TGRD_595 or MetaCyc_GJAD_639_MONOMER.
- 2 H(+) + 2 ferrocytochrome c + acetaldehyde <-> 2 ferricytochrome c + ethanol in the intracellular. ethanol:cytochrome c oxidoreductase (EC 1.1.2.8), encoded by TGRD_595.
- 2 H(+) + 2 a reduced cytochrome cL + acetaldehyde <-> ethanol + 2 Cytochrome cL in the intracellular. ethanol:cytochrome c oxidoreductase (EC 1.1.2.7), encoded by TGRD_595.
- H(+) + NADH(2-) + Enzyme N6-(lipoyl)lysine <-> dihydrolipoylprotein + NAD(+) in the intracellular. enzyme N6-(dihydrolipoyl)lysine:NAD+ oxidoreductase (EC 1.8.1.4), encoded by TGRD_413 or TGRD_245 or TGRD_246 or TGRD_247 or TGRD_355 or TGRD_278 or TGRD_279 or TGRD_280 or TGRD_281.
- dihydrolipoylprotein + acetyl-CoA(4-) <-> CoA + [Dihydrolipoyllysine-residue acetyltransferase] S-acetyldihydrolipoyllysine in the intracellular. acetyl-CoA:enzyme N6-(dihydrolipoyl)lysine S-acetyltransferase (EC 2.3.1.12), encoded by TGRD_413 or TGRD_278 or TGRD_279 or TGRD_280 or TGRD_281.
- H(+) + [Dihydrolipoyllysine-residue acetyltransferase] S-acetyldihydrolipoyllysine + Thiamine diphosphate <-> 2-Hydroxyethyl-ThPP + Enzyme N6-(lipoyl)lysine in the intracellular. R03270 (EC 1.2.4.1), encoded by TGRD_413 or TGRD_278 or TGRD_279 or TGRD_280 or TGRD_281.
- H(+) + H(+) + pyruvate + Thiamine diphosphate <-> CO(2) + 2-Hydroxyethyl-ThPP in the intracellular. pyruvate:thiamin diphosphate acetaldehydetransferase (decarboxylating) (EC 1.2.4.1, 2.2.1.6, 4.1.1.1), encoded by TGRD_685 or TGRD_686 or TGRD_413 or TGRD_278 or TGRD_279 or TGRD_280 or TGRD_281.
- H(+) + oxaloacetate + GTP <-> CO(2) + GDP(2-) + phosphoenolpyruvate in the intracellular. GTP:oxaloacetate carboxy-lyase (adding GTP;phosphoenolpyruvate-forming) (EC 4.1.1.32), encoded by TGRD_334 or MetaCyc_GJAD_360_MONOMER.
- H(+) + CO(2) + phosphoenolpyruvate + IDP <-> ITP(3-) + oxaloacetate in the intracellular. ITP:oxaloacetate carboxy-lyase (adding ITP; phosphoenolpyruvate-forming) (EC 4.1.1.32, 4.1.1.49), encoded by TGRD_334.
- CO(2) + ADP + phosphoenolpyruvate <-> ATP + oxaloacetate in the intracellular. ATP:oxaloacetate carboxy-lyase (transphosphorylating;phosphoenolpyruvate-forming) (EC 4.1.1.49), encoded by TGRD_334 or MetaCyc_GJAD_360_MONOMER.
- H(+) + CO(2) + reduced ferredoxin + acetyl-CoA(4-) <-> CoA + oxidized ferredoxin + pyruvate in the intracellular. pyruvate:ferredoxin 2-oxidoreductase (CoA-acetylating) (EC 1.2.7.-, 1.2.7.1), encoded by TGRD_278 or TGRD_279 or TGRD_280 or TGRD_281 or TGRD_413 or MetaCyc_GJAD_304_MONOMER or MetaCyc_GJAD_305_MONOMER or MetaCyc_GJAD_306_MONOMER or MetaCyc_GJAD_307_MONOMER.
- pyruvate + ATP <-> H(+) + ADP + phosphoenolpyruvate in the intracellular. ATP:pyruvate 2-O-phosphotransferase (EC 2.7.1.40), encoded by TGRD_700 or TGRD_333 or MetaCyc_GJAD_746_MONOMER.
- H(+) + NADH(2-) + pyruvate <-> (S)-lactate + NAD(+) in the intracellular. (S)-Lactate:NAD+ oxidoreductase (EC 1.1.1.27), no gene assigned.
- H(+) + D-fructofuranose 1,6-bisphosphate(4-) + ADP <-> ATP + beta-D-fructofuranose 6-phosphate(2-) in the intracellular. ATP:D-fructose-6-phosphate 1-phosphotransferase (EC 2.7.1.11), encoded by TGRD_308 or MetaCyc_GJAD_334_MONOMER.
- beta-D-fructofuranose 6-phosphate(2-) <-> alpha-D-glucose 6-phosphate(2-) in the intracellular. alpha-D-Glucose 6-phosphate ketol-isomerase (EC 5.3.1.9), encoded by TGRD_418 or MetaCyc_GJAD_447_MONOMER.
- alpha-D-glucose 6-phosphate(2-) <-> beta-D-glucose 6-phosphate(2-) in the intracellular. alpha-D-Glucose 6-phosphate ketol-isomerase (EC 5.1.3.15, 5.3.1.9), encoded by TGRD_418.
- beta-D-fructofuranose 6-phosphate(2-) <-> beta-D-glucose 6-phosphate(2-) in the intracellular. D-glucose-6-phosphate aldose-ketose-isomerase (EC 5.3.1.9), encoded by TGRD_418 or MetaCyc_GJAD_54_MONOMER or MetaCyc_GJAD_447_MONOMER.
- H2O + D-fructofuranose 1,6-bisphosphate(4-) <-> beta-D-fructofuranose 6-phosphate(2-) + phosphate in the intracellular. D-Fructose-1,6-bisphosphate 1-phosphohydrolase (EC 3.1.3.11), encoded by TGRD_308.
- H(+) + AMP + D-fructofuranose 1,6-bisphosphate(4-) <-> ADP + beta-D-fructofuranose 6-phosphate(2-) in the intracellular. ADP:D-fructose-6-phosphate 1-phosphotransferase (EC 2.7.1.146), encoded by TGRD_308.
- CoA + acetate + ATP <-> acetyl-CoA(4-) + ADP + phosphate in the intracellular. Acetate:CoA ligase (ADP-forming) (EC 6.2.1.13), no gene assigned.